Nucleotide metabolism > purines > extracellular ATP > adenosine proton symporter (ENT3)
Helianthus annuus, MapMan bin assignment (PLAZA 5.0)

Identifier: 6.1.6.3
Parent bin: Nucleotide metabolism > purines > extracellular ATP

Genes assigned to this bin (5):
HanXRQChr16g0517161, HanXRQChr16g0517171, HanXRQChr17g0551091, HanXRQChr17g0562661, HanXRQChr17g0564671
